# Cytoskeleton organisation > microtubular network > microtubule Tubulin heterodimer formation > Augmin gamma-Tubulin Ring Complex recruiting complex > component AUG5

Organism: Acer truncatum
Source: MapMan bin assignment (PLAZA 5.0)

Genes assigned to this bin (1):
- Atru.chr8.642

Identifier: 20.1.2.2.5
Parent bin: Cytoskeleton organisation > microtubular network > microtubule Tubulin heterodimer formation > Augmin gamma-Tubulin Ring Complex recruiting complex
